1-deoxy-D-xylulose 5-phosphate biosynthesis in Treponema peruense

Class: Metabolic intermediate biosynthesis. Proteins placed by automatic annotation (unreviewed entries).

Sub-pathway: 1-deoxy-D-xylulose 5-phosphate from D-glyceraldehyde 3-phosphate and pyruvate
Step 1 of 1: 1-deoxy-D-xylulose-5-phosphate synthase (EC 2.2.1.7). Genes: dxs (IWA51_07520, A0A7T3V4G1)
  D-glyceraldehyde 3-phosphate + pyruvate + H(+) = 1-deoxy-D-xylulose 5-phosphate + CO2 [RHEA:12605]
